arachidonate biosynthesis IV (8-detaturase, lower eukaryotes) in Pelvetia canaliculata
Subsystem of phaeogem Pelvetia canaliculata, a genome-scale metabolic model of Pelvetia canaliculata. It holds 6 reactions and 22 genes.

1. RXN-16094
   malonyl-CoA + linoleoyl-CoA + H+ => (11Z,14Z)-3-oxoicosadienoyl-CoA + CO2 + coenzyme A  (cytosol)
   Genes: (P_canaliculata_contig768_21312_1) or (P_canaliculata_contig13938_5066_1) or (P_canaliculata_contig42903_16384_1) or (P_canaliculata_contig19821_9936_1) or (P_canaliculata_contig9274_23258_1) or (P_canaliculata_contig1382_4902_1) or (P_canaliculata_contig3186_13971_1 and P_canaliculata_contig768_21312_1) or (P_canaliculata_contig6007_19284_1) or (P_canaliculata_contig9274_23258_1 and P_canaliculata_contig1382_4902_1) or (P_canaliculata_contig3186_13971_1) or (P_canaliculata_contig6007_19284_1 and P_canaliculata_contig42903_16384_1) or (P_canaliculata_contig7251_20812_1)

2. RXN-16095
   (11Z,14Z)-3-oxoicosadienoyl-CoA + NADPH + H+ => (3R,11Z,14Z)-3-hydroxyicosadienoyl-CoA + NADP+  (cytosol)
   Genes: (P_canaliculata_contig2441_11679_1) or (P_canaliculata_contig212_10535_1 and P_canaliculata_contig3982_15697_1) or (P_canaliculata_contig9001_22921_1)

3. RXN-16096
   (3R,11Z,14Z)-3-hydroxyicosadienoyl-CoA => (2E,11Z,14Z)-icosatrienoyl-CoA + H2O  (cytosol)
   Genes: (P_canaliculata_contig27371_12672_1) or (P_canaliculata_contig80_21722_1) or (P_canaliculata_contig17969_9103_1)

4. RXN-16097
   (2E,11Z,14Z)-icosatrienoyl-CoA + NADPH + H+ => (11Z,14Z)-icosadienoyl-CoA + NADP+  (cytosol)
   Genes: (P_canaliculata_contig1799_9112_1 and P_canaliculata_contig19_9578_1) or (P_canaliculata_contig68_20231_1) or (P_canaliculata_contig15719_7124_1) or (P_canaliculata_contig19_9578_1)

5. RXN-16099
   a [glycerolipid]-(11Z,14Z)-icosadienoate + dioxygen + 2 a ferrocytochrome b5 + 2 H+ => a [glycerolipid]-di-homo-γ-linolenate + 2 H2O + 2 a ferricytochrome b5  (cytosol)
   Genes: P_canaliculata_contig5335_18216_1

6. di-homo-γ-linolenate Δ5 desaturase
   a [glycerolipid]-di-homo-γ-linolenate + 2 a ferrocytochrome b5 + dioxygen + 2 H+ => a [glycerolipid]-arachidonate + 2 a ferricytochrome b5 + 2 H2O  (cytosol)
   Genes: P_canaliculata_contig11740_2249_1